Protein modification > phosphorylation > CAMK protein kinase superfamily > SNF1-related SnRK1 kinase complex > regulatory subunit gamma
Trifolium pratense, MapMan bin assignment (PLAZA 5.0)

Identifier: 18.4.5.1.3
Parent bin: Protein modification > phosphorylation > CAMK protein kinase superfamily > SNF1-related SnRK1 kinase complex

Genes assigned to this bin (2):
- TPR.G13768
- TPR.G19216
